# Selenocompound metabolism - Vibrio coralliilyticus RE98
KEGG pathway vcy00450
Organism: Vibrio coralliilyticus RE98 (Prokaryotes > Bacteria > other Gammaproteobacteria > Vibrio)
Genes are placed on KEGG's reference pathway by orthology. The organism may not use every step.
Class: Metabolism > Metabolism of other amino acids

## Reactions
Selenate => Adenylyl selenate. ATP + Selenate <=> Diphosphate + Adenylyl selenate (R04929, EC 2.7.7.4). Catalysed by sulfate adenylyltransferase subunit 1: IX92_14495; sulfate adenylyltransferase subunit 2: IX92_14500.
L-Selenocysteine => L-Selenocystathionine. O-Phosphorylhomoserine + L-Selenocysteine <=> L-Selenocystathionine + Orthophosphate (R04944, EC 2.5.1.48). Catalysed by cystathionine gamma-synthase: IX92_15115.
L-Selenocystathionine => Selenohomocysteine. L-Selenocystathionine + H2O <=> Selenohomocysteine + Ammonia + Pyruvate (R04941, EC 4.4.1.13). Catalysed by cysteine-S-conjugate beta-lyase: IX92_09395; cysteine-S-conjugate beta-lyase: IX92_24635.
Selenohomocysteine => L-Selenomethionine. Selenohomocysteine + 5-Methyltetrahydropteroyltri-L-glutamate <=> L-Selenomethionine + Tetrahydropteroyltri-L-glutamate (R09365, EC 2.1.1.13, 2.1.1.14). Catalysed by 5-methyltetrahydrofolate--homocysteine methyltransferase: IX92_01020; 5-methyltetrahydropteroyltriglutamate--homocysteine methyltransferase: IX92_05115, IX92_05920.
L-Selenomethionine => Selenomethionyl-tRNA(Met). ATP + L-Selenomethionine + tRNA(Met) <=> AMP + Diphosphate + Selenomethionyl-tRNA(Met) (R04773, EC 6.1.1.10). Catalysed by methionyl-tRNA synthetase: metG (IX92_10505).
L-Selenocysteine => L-Selenocystathionine. O-Succinyl-L-homoserine + L-Selenocysteine <=> L-Selenocystathionine + Succinate (R04946, EC 2.5.1.48). Catalysed by cystathionine gamma-synthase: IX92_15115.
Selenite => Hydrogen selenide. Hydrogen selenide + 3 NADP+ + 3 H2O <=> Selenite + 3 NADPH + 5 H+ (R03596, EC 1.8.1.9). Catalysed by thioredoxin reductase (NADPH): IX92_05390.
Methylselenic acid => Methaneselenol. 2 NADPH + 2 H+ + Methylselenic acid <=> 2 NADP+ + 2 H2O + Methaneselenol (R09372, EC 1.8.1.9). Catalysed by thioredoxin reductase (NADPH): IX92_05390.
